# Aflatoxin biosynthesis - Colletotrichum destructivum
KEGG pathway cdet00254
Organism: Colletotrichum destructivum (Eukaryotes > Fungi > Ascomycetes > Sordariomycetes)
Genes are placed on KEGG's reference pathway by orthology. The organism may not use every step.
Class: Metabolism > Biosynthesis of other secondary metabolites

## Reactions
- 5'-Oxoaverantin => (1'S,5'S)-Averufin. 5'-Oxoaverantin <=> (1'S,5'S)-Averufin + H2O (R10475, EC 4.2.1.142). Catalysed by 5'-oxoaverantin cyclase / versicolorin B synthase: CDEST_10535 (87947035).
- Versiconal => Versicolorin B. Versiconal <=> Versicolorin B + H2O (R10402, EC 4.2.1.143). Catalysed by 5'-oxoaverantin cyclase / versicolorin B synthase: CDEST_10535.
- Acetyl-CoA => Malonyl-CoA. ATP + Acetyl-CoA + HCO3- <=> ADP + Orthophosphate + Malonyl-CoA (R00742, EC 6.4.1.2). Catalysed by acetyl-CoA carboxylase / biotin carboxylase 1: CDEST_01675 (87938178).
